Vancomycin resistance - Alteromonas australica H 17
KEGG pathway aal01502
Organism: Alteromonas australica H 17 (Prokaryotes > Bacteria > other Gammaproteobacteria > Alteromonas)
Genes are placed on KEGG's reference pathway by orthology. The organism may not use every step.
Class: Human Diseases > Drug resistance: antimicrobial

Vancomycin (VCM) is a glycopeptide antibiotic agent that inhibits the synthesis of peptidolgycan in the production of bacterial cell walls. It is active in most Gram-positive bacteria and acts by binding to the D-Ala-D-Ala C-terminus of pentapeptide, thus blocking the addition of subunits to the peptidoglycan backbone. The resistance to VCM was first described among enterococci in the late 1980s in Europe. Subsequently, vancomycin-resistant enteococci (VRE) have been observed in many countries. The genes encoding resistance are carried on plasmids that can tranfer themselves from cell to cell and on tranponsons that can jump from plamids to the chromosome. Up to now, at least six resistance operon types are characterized, namely VanA, VanB, VanC, VanD, VanE and VanG. The VanA and VanB operons are detected on plasmids or in the chromosome, whereas the rest are found in the chromosome. In addition, Streptomyces, which is non-pathogenic, non-glycopeptide-producing actinomycete, also shows high-level resistance to VCM. In Streptomyces, novel genes (vanK and vanJ) are characterized with no counterparts found in the resistance clusters of pathogenic bacteria. The expression of vancomycin resistance pathway is induced by the VanS-VanR two component system, and D-Ala-D-Lac or D-Ala-D-Ser dipsipeptides are formed in place of D-Ala-D-Ala dipeptide. Thus, VCM cannot bind to pentadepsipeptide[D-Lac] or pentadepsipeptide[D-Ser]. The D-Ala-D-Lac variation shows high levels of resistance to VCM, especially in VanA type, wheras the D-Ala-D-Ser variation shows low levels of resistance. The modified pepidoglycan can interact with cross-linking enzymes (PBPs), thus cell wall is successfully formed.

Genes:
- EP13_14445: D-alanine--D-alanine ligase [K01921; EC 6.3.2.4]
- EP13_02665: alanine racemase [K01775; EC 5.1.1.1]
- murF (EP13_14475): UDP-N-acetylmuramoyl-tripeptide--D-alanyl-D-alanine ligase [K01929; EC 6.3.2.10]
- EP13_14470: phospho-N-acetylmuramoyl-pentapeptide-transferase [K01000; EC 2.7.8.13]
- murG (EP13_14455): UDP-diphospho-muramoylpentapeptide beta-N-acetylglucosaminyltransferase [K02563; EC 2.4.1.227]
